UMP biosynthesis via de novo pathway in Ruminiclostridium sufflavum DSM 19573

Class: Pyrimidine metabolism. Proteins placed by automatic annotation (unreviewed entries).

Sub-pathway: (S)-dihydroorotate from bicarbonate
Step 1 of 3: carbamoyl-phosphate synthase (glutamine-hydrolyzing) (EC 6.3.5.5); glutaminase (EC 3.5.1.2). Genes: carA (LY28_01522, A0A318XN92), carA (LY28_00514, A0A318XPV4)
  hydrogencarbonate + L-glutamine + 2 ATP + H2O = carbamoyl phosphate + L-glutamate + 2 ADP + phosphate + 2 H(+) [RHEA:18633]
  L-glutamine + H2O = L-glutamate + NH4(+) [RHEA:15889]
Step 1 of 3: carbamoyl-phosphate synthase (glutamine-hydrolyzing) (EC 6.3.5.5); carbamoyl-phosphate synthase (ammonia) (EC 6.3.4.16). Genes: carB (LY28_01523, A0A318XLI2), carB (LY28_00515, A0A318XP27)
  hydrogencarbonate + L-glutamine + 2 ATP + H2O = carbamoyl phosphate + L-glutamate + 2 ADP + phosphate + 2 H(+) [RHEA:18633]
  hydrogencarbonate + NH4(+) + 2 ATP = carbamoyl phosphate + 2 ADP + phosphate + 2 H(+) [RHEA:18029]
Step 2 of 3: aspartate carbamoyltransferase (EC 2.1.3.2). Genes: pyrB (LY28_00511, A0A318YBI6)
  carbamoyl phosphate + L-aspartate = N-carbamoyl-L-aspartate + phosphate + H(+) [RHEA:20013]
Step 3 of 3: dihydroorotase (EC 3.5.2.3). Genes: pyrC (LY28_00512, A0A318XT99), pyrC (LY28_00193, A0A318YCH9)
  (S)-dihydroorotate + H2O = N-carbamoyl-L-aspartate + H(+) [RHEA:24296]

Sub-pathway: orotate from (S)-dihydroorotate (NAD(+) route)
Step 1 of 1: dihydroorotate dehydrogenase (NAD(+)) (EC 1.3.1.14). Genes: pyrD (LY28_00191, A0A318XUH5), pyrD (LY28_00517, A0A318Y3A6)
  (S)-dihydroorotate + NAD(+) = orotate + NADH + H(+) [RHEA:13513]
  (S)-dihydroorotate + A = orotate + AH2 [RHEA:18073]

Sub-pathway: UMP from orotate
Step 2 of 2: orotidine-5'-phosphate decarboxylase (EC 4.1.1.23). Genes: pyrF (LY28_00513, A0A318XRF7)
  orotidine 5'-phosphate + H(+) = UMP + CO2 [RHEA:11596]
